Organism: Falsirhodobacter algicola. Proteins placed by automatic annotation (unreviewed entries).

Member: phosphogluconate dehydratase (EC 4.2.1.12). Genes: edd (GR316_03190, A0A8J8SK01)
  6-phospho-D-gluconate = 2-dehydro-3-deoxy-6-phospho-D-gluconate + H2O [RHEA:17277]

Pathway: Entner-Doudoroff pathway (carbohydrate metabolism) in Falsirhodobacter algicola.
